2-deoxy-D-ribose 1-phosphate degradation in Calyptomena viridis

Class: Carbohydrate degradation. Proteins placed by automatic annotation (unreviewed entries).

Sub-pathway: D-glyceraldehyde 3-phosphate and acetaldehyde from 2-deoxy-alpha-D-ribose 1-phosphate
Step 2 of 2: deoxyribose-phosphate aldolase (EC 4.1.2.4). Genes: Dera (CALVIR_R12085, A0A851C2J4)
  2-deoxy-D-ribose 5-phosphate = D-glyceraldehyde 3-phosphate + acetaldehyde [RHEA:12821]
